Sme2.5_01675.1_g00003.1 targets
Solanum melongena, PlantRegMap

Method: promoter scan with the factor's binding motif, no further support

Genes with the motif in their promoter (642):
Sme2.5_00001.1_g00033.1, Sme2.5_00001.1_g00053.1, Sme2.5_00009.1_g00018.1, Sme2.5_00010.1_g00022.1, Sme2.5_00012.1_g00034.1, Sme2.5_00018.1_g00033.1, Sme2.5_00047.1_g00024.1, Sme2.5_00054.1_g00001.1, Sme2.5_00054.1_g00002.1, Sme2.5_00059.1_g00008.1, Sme2.5_00063.1_g00007.1, Sme2.5_00069.1_g00021.1, Sme2.5_00071.1_g00015.1, Sme2.5_00074.1_g00007.1, Sme2.5_00074.1_g00008.1, Sme2.5_00076.1_g00012.1, Sme2.5_00093.1_g00010.1, Sme2.5_00104.1_g00010.1, Sme2.5_00112.1_g00027.1, Sme2.5_00116.1_g00001.1, Sme2.5_00119.1_g00018.1, Sme2.5_00150.1_g00002.1, Sme2.5_00161.1_g00003.1, Sme2.5_00176.1_g00004.1, Sme2.5_00185.1_g00011.1,
Sme2.5_00199.1_g00019.1, Sme2.5_00208.1_g00016.1, Sme2.5_00212.1_g00007.1, Sme2.5_00215.1_g00007.1, Sme2.5_00216.1_g00014.1, Sme2.5_00217.1_g00005.1, Sme2.5_00217.1_g00014.1, Sme2.5_00239.1_g00015.1, Sme2.5_00246.1_g00008.1, Sme2.5_00246.1_g00009.1, Sme2.5_00254.1_g00008.1, Sme2.5_00255.1_g00002.1, Sme2.5_00256.1_g00014.1, Sme2.5_00260.1_g00016.1, Sme2.5_00266.1_g00016.1, Sme2.5_00273.1_g00008.1, Sme2.5_00274.1_g00011.1, Sme2.5_00284.1_g00010.1, Sme2.5_00285.1_g00008.1, Sme2.5_00289.1_g00005.1, Sme2.5_00292.1_g00011.1, Sme2.5_00300.1_g00007.1, Sme2.5_00337.1_g00019.1, Sme2.5_00338.1_g00010.1, Sme2.5_00344.1_g00007.1,
Sme2.5_00345.1_g00025.1, Sme2.5_00348.1_g00001.1, Sme2.5_00349.1_g00013.1, Sme2.5_00361.1_g00015.1, Sme2.5_00362.1_g00004.1, Sme2.5_00372.1_g00013.1, Sme2.5_00383.1_g00009.1, Sme2.5_00390.1_g00016.1, Sme2.5_00396.1_g00006.1, Sme2.5_00401.1_g00019.1, Sme2.5_00404.1_g00013.1, Sme2.5_00405.1_g00003.1, Sme2.5_00407.1_g00007.1, Sme2.5_00413.1_g00004.1, Sme2.5_00413.1_g00005.1, Sme2.5_00438.1_g00004.1, Sme2.5_00440.1_g00005.1, Sme2.5_00466.1_g00001.1, Sme2.5_00476.1_g00003.1, Sme2.5_00487.1_g00008.1, Sme2.5_00498.1_g00013.1, Sme2.5_00514.1_g00001.1, Sme2.5_00514.1_g00002.1, Sme2.5_00516.1_g00010.1, Sme2.5_00528.1_g00003.1,
Sme2.5_00528.1_g00005.1, Sme2.5_00528.1_g00013.1, Sme2.5_00557.1_g00010.1, Sme2.5_00570.1_g00003.1, Sme2.5_00575.1_g00015.1, Sme2.5_00612.1_g00007.1, Sme2.5_00616.1_g00005.1, Sme2.5_00630.1_g00013.1, Sme2.5_00646.1_g00004.1, Sme2.5_00646.1_g00007.1, Sme2.5_00648.1_g00012.1, Sme2.5_00660.1_g00006.1, Sme2.5_00667.1_g00002.1, Sme2.5_00676.1_g00008.1, Sme2.5_00677.1_g00013.1, Sme2.5_00687.1_g00026.1, Sme2.5_00706.1_g00007.1, Sme2.5_00707.1_g00010.1, Sme2.5_00713.1_g00003.1, Sme2.5_00748.1_g00005.1, Sme2.5_00762.1_g00001.1, Sme2.5_00768.1_g00016.1, Sme2.5_00809.1_g00009.1, Sme2.5_00845.1_g00010.1, Sme2.5_00851.1_g00004.1,
Sme2.5_00866.1_g00012.1, Sme2.5_00895.1_g00001.1, Sme2.5_00903.1_g00011.1, Sme2.5_00905.1_g00010.1, Sme2.5_00924.1_g00007.1, Sme2.5_01007.1_g00017.1, Sme2.5_01010.1_g00009.1, Sme2.5_01010.1_g00010.1, Sme2.5_01015.1_g00001.1, Sme2.5_01036.1_g00002.1, Sme2.5_01067.1_g00006.1, Sme2.5_01078.1_g00010.1, Sme2.5_01090.1_g00010.1, Sme2.5_01091.1_g00007.1, Sme2.5_01115.1_g00001.1, Sme2.5_01115.1_g00002.1, Sme2.5_01115.1_g00005.1, Sme2.5_01115.1_g00023.1, Sme2.5_01140.1_g00003.1, Sme2.5_01140.1_g00016.1, Sme2.5_01151.1_g00007.1, Sme2.5_01161.1_g00005.1, Sme2.5_01196.1_g00012.1, Sme2.5_01197.1_g00001.1, Sme2.5_01207.1_g00009.1,
Sme2.5_01210.1_g00011.1, Sme2.5_01211.1_g00008.1, Sme2.5_01220.1_g00010.1, Sme2.5_01245.1_g00006.1, Sme2.5_01256.1_g00010.1, Sme2.5_01270.1_g00013.1, Sme2.5_01297.1_g00005.1, Sme2.5_01298.1_g00013.1, Sme2.5_01298.1_g00014.1, Sme2.5_01308.1_g00002.1, Sme2.5_01334.1_g00012.1, Sme2.5_01343.1_g00001.1, Sme2.5_01355.1_g00007.1, Sme2.5_01365.1_g00014.1, Sme2.5_01375.1_g00001.1, Sme2.5_01375.1_g00002.1, Sme2.5_01408.1_g00007.1, Sme2.5_01410.1_g00010.1, Sme2.5_01414.1_g00011.1, Sme2.5_01426.1_g00005.1, Sme2.5_01442.1_g00005.1, Sme2.5_01467.1_g00003.1, Sme2.5_01467.1_g00007.1, Sme2.5_01469.1_g00005.1, Sme2.5_01473.1_g00002.1,
Sme2.5_01475.1_g00006.1, Sme2.5_01484.1_g00010.1, Sme2.5_01487.1_g00007.1, Sme2.5_01499.1_g00003.1, Sme2.5_01503.1_g00013.1, Sme2.5_01512.1_g00003.1, Sme2.5_01519.1_g00008.1, Sme2.5_01532.1_g00010.1, Sme2.5_01533.1_g00001.1, Sme2.5_01552.1_g00004.1, Sme2.5_01555.1_g00003.1, Sme2.5_01566.1_g00003.1, Sme2.5_01575.1_g00010.1, Sme2.5_01586.1_g00009.1, Sme2.5_01597.1_g00006.1, Sme2.5_01644.1_g00007.1, Sme2.5_01645.1_g00006.1, Sme2.5_01645.1_g00007.1, Sme2.5_01651.1_g00008.1, Sme2.5_01681.1_g00012.1, Sme2.5_01681.1_g00013.1, Sme2.5_01681.1_g00020.1, Sme2.5_01698.1_g00013.1, Sme2.5_01713.1_g00009.1, Sme2.5_01728.1_g00008.1,
Sme2.5_01732.1_g00006.1, Sme2.5_01744.1_g00004.1, Sme2.5_01749.1_g00012.1, Sme2.5_01752.1_g00006.1, Sme2.5_01767.1_g00001.1, Sme2.5_01767.1_g00002.1, Sme2.5_01768.1_g00002.1, Sme2.5_01773.1_g00004.1, Sme2.5_01775.1_g00003.1, Sme2.5_01779.1_g00011.1, Sme2.5_01784.1_g00003.1, Sme2.5_01798.1_g00005.1, Sme2.5_01820.1_g00005.1, Sme2.5_01828.1_g00007.1, Sme2.5_01828.1_g00008.1, Sme2.5_01859.1_g00006.1, Sme2.5_01878.1_g00002.1, Sme2.5_01879.1_g00001.1, Sme2.5_01892.1_g00003.1, Sme2.5_01902.1_g00002.1, Sme2.5_01907.1_g00011.1, Sme2.5_01914.1_g00001.1, Sme2.5_01986.1_g00007.1, Sme2.5_02001.1_g00008.1, Sme2.5_02050.1_g00005.1,
Sme2.5_02059.1_g00008.1, Sme2.5_02068.1_g00009.1, Sme2.5_02077.1_g00007.1, Sme2.5_02138.1_g00004.1, Sme2.5_02138.1_g00005.1, Sme2.5_02165.1_g00008.1, Sme2.5_02173.1_g00001.1, Sme2.5_02174.1_g00008.1, Sme2.5_02221.1_g00004.1, Sme2.5_02221.1_g00005.1, Sme2.5_02224.1_g00007.1, Sme2.5_02255.1_g00005.1, Sme2.5_02257.1_g00003.1, Sme2.5_02295.1_g00003.1, Sme2.5_02315.1_g00004.1, Sme2.5_02347.1_g00001.1, Sme2.5_02350.1_g00007.1, Sme2.5_02351.1_g00001.1, Sme2.5_02363.1_g00004.1, Sme2.5_02371.1_g00004.1, Sme2.5_02383.1_g00010.1, Sme2.5_02411.1_g00005.1, Sme2.5_02426.1_g00005.1, Sme2.5_02432.1_g00008.1, Sme2.5_02445.1_g00014.1,
Sme2.5_02445.1_g00015.1, Sme2.5_02462.1_g00003.1, Sme2.5_02471.1_g00008.1, Sme2.5_02486.1_g00005.1, Sme2.5_02488.1_g00003.1, Sme2.5_02498.1_g00005.1, Sme2.5_02510.1_g00008.1, Sme2.5_02510.1_g00009.1, Sme2.5_02513.1_g00001.1, Sme2.5_02533.1_g00008.1, Sme2.5_02536.1_g00003.1, Sme2.5_02560.1_g00005.1, Sme2.5_02576.1_g00003.1, Sme2.5_02592.1_g00011.1, Sme2.5_02684.1_g00002.1, Sme2.5_02698.1_g00005.1, Sme2.5_02713.1_g00005.1, Sme2.5_02713.1_g00007.1, Sme2.5_02713.1_g00008.1, Sme2.5_02722.1_g00002.1, Sme2.5_02724.1_g00004.1, Sme2.5_02743.1_g00008.1, Sme2.5_02748.1_g00005.1, Sme2.5_02756.1_g00001.1, Sme2.5_02779.1_g00001.1,
Sme2.5_02798.1_g00002.1, Sme2.5_02837.1_g00013.1, Sme2.5_02848.1_g00005.1, Sme2.5_02873.1_g00004.1, Sme2.5_02873.1_g00005.1, Sme2.5_02878.1_g00005.1, Sme2.5_02888.1_g00006.1, Sme2.5_02888.1_g00007.1, Sme2.5_02907.1_g00006.1, Sme2.5_02910.1_g00008.1, Sme2.5_02929.1_g00008.1, Sme2.5_02932.1_g00007.1, Sme2.5_02932.1_g00008.1, Sme2.5_02977.1_g00007.1, Sme2.5_02987.1_g00004.1, Sme2.5_03036.1_g00005.1, Sme2.5_03047.1_g00004.1, Sme2.5_03048.1_g00010.1, Sme2.5_03052.1_g00004.1, Sme2.5_03070.1_g00008.1, Sme2.5_03071.1_g00010.1, Sme2.5_03073.1_g00002.1, Sme2.5_03077.1_g00005.1, Sme2.5_03121.1_g00006.1, Sme2.5_03128.1_g00001.1,
Sme2.5_03153.1_g00001.1, Sme2.5_03194.1_g00002.1, Sme2.5_03220.1_g00001.1, Sme2.5_03224.1_g00001.1, Sme2.5_03225.1_g00005.1, Sme2.5_03239.1_g00004.1, Sme2.5_03268.1_g00001.1, Sme2.5_03323.1_g00004.1, Sme2.5_03342.1_g00003.1, Sme2.5_03360.1_g00005.1, Sme2.5_03363.1_g00003.1, Sme2.5_03363.1_g00005.1, Sme2.5_03373.1_g00004.1, Sme2.5_03393.1_g00004.1, Sme2.5_03411.1_g00010.1, Sme2.5_03422.1_g00010.1, Sme2.5_03424.1_g00002.1, Sme2.5_03424.1_g00003.1, Sme2.5_03456.1_g00001.1, Sme2.5_03470.1_g00005.1, Sme2.5_03505.1_g00001.1, Sme2.5_03526.1_g00001.1, Sme2.5_03534.1_g00009.1, Sme2.5_03561.1_g00009.1, Sme2.5_03567.1_g00007.1,
Sme2.5_03570.1_g00004.1, Sme2.5_03579.1_g00001.1, Sme2.5_03592.1_g00006.1, Sme2.5_03611.1_g00001.1, Sme2.5_03613.1_g00004.1, Sme2.5_03669.1_g00001.1, Sme2.5_03669.1_g00006.1, Sme2.5_03671.1_g00006.1, Sme2.5_03676.1_g00001.1, Sme2.5_03678.1_g00001.1, Sme2.5_03694.1_g00003.1, Sme2.5_03727.1_g00005.1, Sme2.5_03738.1_g00004.1, Sme2.5_03765.1_g00005.1, Sme2.5_03789.1_g00006.1, Sme2.5_03823.1_g00004.1, Sme2.5_03847.1_g00001.1, Sme2.5_03862.1_g00002.1, Sme2.5_03886.1_g00009.1, Sme2.5_03922.1_g00001.1, Sme2.5_03932.1_g00001.1, Sme2.5_03938.1_g00011.1, Sme2.5_04017.1_g00006.1, Sme2.5_04022.1_g00006.1, Sme2.5_04072.1_g00003.1,
Sme2.5_04117.1_g00004.1, Sme2.5_04158.1_g00001.1, Sme2.5_04184.1_g00003.1, Sme2.5_04184.1_g00004.1, Sme2.5_04186.1_g00006.1, Sme2.5_04192.1_g00002.1, Sme2.5_04209.1_g00001.1, Sme2.5_04245.1_g00001.1, Sme2.5_04278.1_g00001.1, Sme2.5_04291.1_g00005.1, Sme2.5_04360.1_g00004.1, Sme2.5_04370.1_g00004.1, Sme2.5_04372.1_g00002.1, Sme2.5_04400.1_g00003.1, Sme2.5_04410.1_g00003.1, Sme2.5_04447.1_g00003.1, Sme2.5_04448.1_g00004.1, Sme2.5_04457.1_g00002.1, Sme2.5_04460.1_g00004.1, Sme2.5_04499.1_g00002.1, Sme2.5_04499.1_g00004.1, Sme2.5_04531.1_g00001.1, Sme2.5_04541.1_g00012.1, Sme2.5_04576.1_g00006.1, Sme2.5_04582.1_g00006.1,
Sme2.5_04605.1_g00001.1, Sme2.5_04647.1_g00005.1, Sme2.5_04661.1_g00003.1, Sme2.5_04671.1_g00011.1, Sme2.5_04692.1_g00002.1, Sme2.5_04715.1_g00003.1, Sme2.5_04743.1_g00001.1, Sme2.5_04743.1_g00002.1, Sme2.5_04762.1_g00004.1, Sme2.5_04817.1_g00002.1, Sme2.5_04826.1_g00001.1, Sme2.5_04875.1_g00001.1, Sme2.5_04888.1_g00003.1, Sme2.5_04901.1_g00005.1, Sme2.5_04914.1_g00008.1, Sme2.5_04929.1_g00004.1, Sme2.5_04937.1_g00003.1, Sme2.5_05052.1_g00007.1, Sme2.5_05062.1_g00006.1, Sme2.5_05066.1_g00001.1, Sme2.5_05066.1_g00004.1, Sme2.5_05078.1_g00006.1, Sme2.5_05090.1_g00001.1, Sme2.5_05092.1_g00001.1, Sme2.5_05105.1_g00004.1,
Sme2.5_05136.1_g00008.1, Sme2.5_05156.1_g00004.1, Sme2.5_05249.1_g00004.1, Sme2.5_05281.1_g00003.1, Sme2.5_05284.1_g00005.1, Sme2.5_05290.1_g00003.1, Sme2.5_05293.1_g00001.1, Sme2.5_05297.1_g00001.1, Sme2.5_05316.1_g00008.1, Sme2.5_05330.1_g00002.1, Sme2.5_05343.1_g00002.1, Sme2.5_05359.1_g00002.1, Sme2.5_05366.1_g00002.1, Sme2.5_05403.1_g00004.1, Sme2.5_05444.1_g00006.1, Sme2.5_05459.1_g00002.1, Sme2.5_05474.1_g00001.1, Sme2.5_05481.1_g00001.1, Sme2.5_05504.1_g00004.1, Sme2.5_05549.1_g00004.1, Sme2.5_05642.1_g00003.1, Sme2.5_05658.1_g00005.1, Sme2.5_05689.1_g00005.1, Sme2.5_05708.1_g00007.1, Sme2.5_05710.1_g00002.1,
Sme2.5_05710.1_g00003.1, Sme2.5_05716.1_g00003.1, Sme2.5_05785.1_g00001.1, Sme2.5_05806.1_g00005.1, Sme2.5_05908.1_g00001.1, Sme2.5_05923.1_g00001.1, Sme2.5_05926.1_g00006.1, Sme2.5_05950.1_g00006.1, Sme2.5_05950.1_g00007.1, Sme2.5_06022.1_g00004.1, Sme2.5_06064.1_g00002.1, Sme2.5_06277.1_g00002.1, Sme2.5_06366.1_g00001.1, Sme2.5_06396.1_g00001.1, Sme2.5_06401.1_g00005.1, Sme2.5_06414.1_g00002.1, Sme2.5_06414.1_g00003.1, Sme2.5_06433.1_g00007.1, Sme2.5_06506.1_g00002.1, Sme2.5_06567.1_g00002.1, Sme2.5_06571.1_g00003.1, Sme2.5_06574.1_g00005.1, Sme2.5_06589.1_g00007.1, Sme2.5_06598.1_g00005.1, Sme2.5_06637.1_g00002.1,
Sme2.5_06655.1_g00001.1, Sme2.5_06756.1_g00006.1, Sme2.5_06796.1_g00003.1, Sme2.5_06822.1_g00002.1, Sme2.5_06829.1_g00003.1, Sme2.5_06861.1_g00001.1, Sme2.5_06861.1_g00002.1, Sme2.5_06910.1_g00001.1, Sme2.5_07096.1_g00006.1, Sme2.5_07203.1_g00004.1, Sme2.5_07258.1_g00002.1, Sme2.5_07357.1_g00002.1, Sme2.5_07461.1_g00003.1, Sme2.5_07478.1_g00005.1, Sme2.5_07499.1_g00002.1, Sme2.5_07557.1_g00002.1, Sme2.5_07560.1_g00002.1, Sme2.5_07589.1_g00004.1, Sme2.5_07605.1_g00003.1, Sme2.5_07621.1_g00004.1, Sme2.5_07652.1_g00002.1, Sme2.5_07712.1_g00001.1, Sme2.5_07712.1_g00002.1, Sme2.5_07730.1_g00002.1, Sme2.5_07741.1_g00004.1,
Sme2.5_07762.1_g00001.1, Sme2.5_07774.1_g00003.1, Sme2.5_07793.1_g00004.1, Sme2.5_07878.1_g00003.1, Sme2.5_08090.1_g00002.1, Sme2.5_08104.1_g00003.1, Sme2.5_08149.1_g00006.1, Sme2.5_08155.1_g00001.1, Sme2.5_08166.1_g00003.1, Sme2.5_08204.1_g00003.1, Sme2.5_08229.1_g00002.1, Sme2.5_08404.1_g00001.1, Sme2.5_08508.1_g00005.1, Sme2.5_08515.1_g00005.1, Sme2.5_08564.1_g00002.1, Sme2.5_08569.1_g00006.1, Sme2.5_08728.1_g00001.1, Sme2.5_08756.1_g00004.1, Sme2.5_08821.1_g00001.1, Sme2.5_08821.1_g00009.1, Sme2.5_08845.1_g00002.1, Sme2.5_08908.1_g00001.1, Sme2.5_08983.1_g00005.1, Sme2.5_09019.1_g00005.1, Sme2.5_09021.1_g00003.1,
Sme2.5_09035.1_g00003.1, Sme2.5_09158.1_g00002.1, Sme2.5_09299.1_g00002.1, Sme2.5_09319.1_g00001.1, Sme2.5_09322.1_g00001.1, Sme2.5_09397.1_g00002.1, Sme2.5_09492.1_g00001.1, Sme2.5_09494.1_g00004.1, Sme2.5_09613.1_g00002.1, Sme2.5_09646.1_g00001.1, Sme2.5_09742.1_g00002.1, Sme2.5_09802.1_g00002.1, Sme2.5_09878.1_g00002.1, Sme2.5_09903.1_g00003.1, Sme2.5_09932.1_g00002.1, Sme2.5_10025.1_g00003.1, Sme2.5_10069.1_g00002.1, Sme2.5_10085.1_g00008.1, Sme2.5_10107.1_g00001.1, Sme2.5_10107.1_g00002.1, Sme2.5_10176.1_g00004.1, Sme2.5_10225.1_g00001.1, Sme2.5_10228.1_g00001.1, Sme2.5_10247.1_g00002.1, Sme2.5_10290.1_g00003.1,
Sme2.5_10303.1_g00002.1, Sme2.5_10364.1_g00004.1, Sme2.5_10437.1_g00001.1, Sme2.5_10649.1_g00001.1, Sme2.5_10649.1_g00002.1, Sme2.5_10672.1_g00002.1, Sme2.5_10694.1_g00001.1, Sme2.5_10771.1_g00003.1, Sme2.5_10808.1_g00004.1, Sme2.5_10975.1_g00002.1, Sme2.5_11103.1_g00001.1, Sme2.5_11200.1_g00001.1, Sme2.5_11310.1_g00002.1, Sme2.5_11447.1_g00001.1, Sme2.5_11467.1_g00001.1, Sme2.5_11569.1_g00002.1, Sme2.5_11634.1_g00001.1, Sme2.5_11768.1_g00001.1, Sme2.5_11984.1_g00001.1, Sme2.5_11994.1_g00001.1, Sme2.5_12114.1_g00003.1, Sme2.5_12214.1_g00001.1, Sme2.5_12315.1_g00002.1, Sme2.5_12574.1_g00003.1, Sme2.5_12577.1_g00001.1,
Sme2.5_12708.1_g00003.1, Sme2.5_12823.1_g00001.1, Sme2.5_12886.1_g00002.1, Sme2.5_12889.1_g00001.1, Sme2.5_12949.1_g00001.1, Sme2.5_12994.1_g00002.1, Sme2.5_13018.1_g00001.1, Sme2.5_13076.1_g00001.1, Sme2.5_13135.1_g00002.1, Sme2.5_13173.1_g00001.1, Sme2.5_13252.1_g00003.1, Sme2.5_13396.1_g00001.1, Sme2.5_13504.1_g00002.1, Sme2.5_13513.1_g00001.1, Sme2.5_13577.1_g00002.1, Sme2.5_13681.1_g00002.1, Sme2.5_13707.1_g00001.1, Sme2.5_13737.1_g00001.1, Sme2.5_13768.1_g00002.1, Sme2.5_13866.1_g00001.1, Sme2.5_13882.1_g00001.1, Sme2.5_13930.1_g00002.1, Sme2.5_13947.1_g00001.1, Sme2.5_14010.1_g00002.1, Sme2.5_14164.1_g00001.1,
Sme2.5_14207.1_g00001.1, Sme2.5_14313.1_g00001.1, Sme2.5_14361.1_g00003.1, Sme2.5_14565.1_g00001.1, Sme2.5_14612.1_g00003.1, Sme2.5_14663.1_g00001.1, Sme2.5_14745.1_g00001.1, Sme2.5_14806.1_g00002.1, Sme2.5_14977.1_g00001.1, Sme2.5_15038.1_g00002.1, Sme2.5_15130.1_g00002.1, Sme2.5_15131.1_g00001.1, Sme2.5_15193.1_g00001.1, Sme2.5_15291.1_g00001.1, Sme2.5_15328.1_g00002.1, Sme2.5_15427.1_g00001.1, Sme2.5_15521.1_g00001.1, Sme2.5_15550.1_g00002.1, Sme2.5_15628.1_g00001.1, Sme2.5_15628.1_g00002.1, Sme2.5_15737.1_g00001.1, Sme2.5_15793.1_g00001.1, Sme2.5_15945.1_g00002.1, Sme2.5_15966.1_g00002.1, Sme2.5_16123.1_g00002.1,
Sme2.5_16123.1_g00003.1, Sme2.5_16194.1_g00001.1, Sme2.5_16214.1_g00001.1, Sme2.5_16222.1_g00001.1, Sme2.5_16271.1_g00001.1, Sme2.5_16305.1_g00001.1, Sme2.5_16401.1_g00001.1, Sme2.5_16525.1_g00003.1, Sme2.5_16606.1_g00001.1, Sme2.5_16685.1_g00001.1, Sme2.5_17332.1_g00001.1, Sme2.5_17338.1_g00001.1, Sme2.5_17373.1_g00001.1, Sme2.5_17624.1_g00001.1, Sme2.5_17722.1_g00002.1, Sme2.5_17749.1_g00003.1, Sme2.5_17983.1_g00001.1, Sme2.5_18100.1_g00001.1, Sme2.5_18154.1_g00001.1, Sme2.5_18183.1_g00001.1, Sme2.5_18189.1_g00001.1, Sme2.5_18338.1_g00004.1, Sme2.5_18485.1_g00001.1, Sme2.5_18748.1_g00001.1, Sme2.5_19264.1_g00001.1,
Sme2.5_19665.1_g00001.1, Sme2.5_19681.1_g00001.1, Sme2.5_19906.1_g00001.1, Sme2.5_20313.1_g00001.1, Sme2.5_20759.1_g00001.1, Sme2.5_20932.1_g00001.1, Sme2.5_21011.1_g00001.1, Sme2.5_21042.1_g00002.1, Sme2.5_21301.1_g00002.1, Sme2.5_21442.1_g00002.1, Sme2.5_21666.1_g00001.1, Sme2.5_21863.1_g00001.1, Sme2.5_22037.1_g00001.1, Sme2.5_22318.1_g00001.1, Sme2.5_22473.1_g00002.1, Sme2.5_22517.1_g00001.1, Sme2.5_22662.1_g00001.1, Sme2.5_22805.1_g00001.1, Sme2.5_23127.1_g00001.1, Sme2.5_23185.1_g00002.1, Sme2.5_23246.1_g00001.1, Sme2.5_23246.1_g00002.1, Sme2.5_23363.1_g00001.1, Sme2.5_23543.1_g00001.1, Sme2.5_23778.1_g00001.1,
Sme2.5_23862.1_g00001.1, Sme2.5_24763.1_g00001.1, Sme2.5_24763.1_g00002.1, Sme2.5_24868.1_g00001.1, Sme2.5_24911.1_g00001.1, Sme2.5_24961.1_g00001.1, Sme2.5_25924.1_g00001.1, Sme2.5_26761.1_g00001.1, Sme2.5_27388.1_g00001.1, Sme2.5_27860.1_g00001.1, Sme2.5_29219.1_g00001.1, Sme2.5_29438.1_g00001.1, Sme2.5_30469.1_g00001.1, Sme2.5_30770.1_g00001.1, Sme2.5_32029.1_g00001.1, Sme2.5_32385.1_g00001.1, Sme2.5_33089.1_g00001.1
